Glycerophospholipid metabolism in Sedimenticola selenatireducens

Class: Membrane lipid metabolism. Proteins placed by automatic annotation (unreviewed entries).

Member: glycerol-3-phosphate dehydrogenase [NAD(P)(+)] (EC 1.1.1.94); glycerol-3-phosphate dehydrogenase (NAD(+)) (EC 1.1.1.8). Genes: gpsA (FHP88_05410, A0A557SHI9)
  sn-glycerol 3-phosphate + NAD(+) = dihydroxyacetone phosphate + NADH + H(+) [RHEA:11092]
  sn-glycerol 3-phosphate + NADP(+) = dihydroxyacetone phosphate + NADPH + H(+) [RHEA:11096]
